Lipoprotein biosynthesis (signal peptide cleavage) in Mycoplasma marinum

Class: Protein modification. Proteins placed by automatic annotation (unreviewed entries).

Other members. Genes: C4B24_01280 (A0A4R0XM46)
